Pentose phosphate pathway in Halocatena salina AD-1

Genome GCF_023115355.1 (Euryarchaeota); 1 of 8 orthologous groups present.

- RpiA, Ribose 5-phosphate isomerase A (COG0120; EC 5.3.1.6): MW046_RS09215 (WP_247992819.1, 228 aa)
Not found in this genome: Zwf (COG0364), Pgl (COG0363), Gnd (COG0362), Rpe (COG0036), RpiB (COG0698), TktA (COG0021), TalB (COG0176)
